A KEGG organism pathway
Organism: Microbacterium triticisoli (Prokaryotes > Bacteria > Actinomycetota > Microbacterium)
The steps and any description are KEGG's general ones. This genome's genes are matched to them by orthology.
Only part of this genome's gene assignments is listed here.

Genes:
rnc (OED01_06935): ribonuclease III [K03685; EC 3.1.26.3]
orn (OED01_07305): oligoribonuclease [K13288; EC 3.1.-.-]

Name of this pathway: Ribosome biogenesis in eukaryotes - Microbacterium triticisoli
KEGG pathway mimz03008
Class: Genetic Information Processing > Translation

Ribosomes are the cellular factories responsible for making proteins. In eukaryotes, ribosome biogenesis involves the production and correct assembly of four rRNAs and about 80 ribosomal proteins. It requires hundreds of factors not present in the mature particle. In the absence of these proteins, ribosome biogenesis is stalled and cell growth is terminated even under optimal growth conditions. The primary pre-rRNA transcript is assembled into the 90S pre-ribosome, which contains both 40S and 60S assembly factors. Within this complex, the pre-rRNA is cleaved. pre-60S ribosomes are subjected to several sequential processing steps in the nucleoplasm involving numerous assembly intermediates before it is exported to the cytoplasm and matured into the 60S ribosomal subunit. The pre-40S ribosome is matured to the small ribosomal subunit in the cytoplasm by cleavage.
